GMP biosynthesis in Agrobacterium tumefaciens

Class: Purine metabolism. Proteins placed by automatic annotation (unreviewed entries).

Sub-pathway: GMP from XMP (L-Gln route)
Step 1 of 1: GMP synthase (glutamine-hydrolyzing) (EC 6.3.5.2). Genes: guaA (RU07_04280, A0A0D0JFQ1)
  XMP + L-glutamine + ATP + H2O = GMP + L-glutamate + AMP + diphosphate + 2 H(+) [RHEA:11680]
